One subsystem of EMBL GEMs Merdimonas faecis BR31, a genome-scale metabolic model of Merdimonas faecis BR31: 5 reactions and 6 genes.
The model file names no subsystems; reactions are grouped by the subsystem or pathway that their identifiers have in BiGG, VMH, KEGG or MetaCyc, so a group may be only a fragment of its pathway.

1. Calcium transport via ABC system, EC 3.6.3.8
   ATP [cytosol] + H2O [cytosol] + Calcium [extracellular space] → ADP [cytosol] + Calcium [cytosol] + H+ [cytosol] + Phosphate [cytosol]
   Genes: BKD12_RS12500 [WP_070089672_1]

2. Formate dehydrogenase (quinone-8: 2 protons), EC 1.2.2.1
   Formate [cytosol] + 3 H+ [cytosol] + Ubiquinone-8 [cytosol] → CO2 [cytosol] + Ubiquinol-8 [cytosol] + 2 H+ [extracellular space]
   Genes: BKD12_RS06050 [WP_070088422_1]

3. L-Lactate dehydrogenase (ubiquinone), EC 1.1.2.3
   L-Lactate + Ubiquinone-8 → Pyruvate + Ubiquinol-8  (cytosol)
   Genes: BKD12_RS13930 [WP_070089953_1]

4. L-Lactate dehydrogenase (menaquinone), EC 1.1.2.3
   L-Lactate + Menaquinone 8 → Menaquinol 8 + Pyruvate  (cytosol)
   Genes: BKD12_RS13930 [WP_070089953_1]

5. Thioredoxin reductase (NADPH), EC 1.8.1.9
   H+ + NADPH + Oxidized thioredoxin → NADP+ + Reduced thioredoxin  (cytosol)
   Genes: trxA [WP_070088381_1] or BKD12_RS06955 [WP_070088592_1] or trxB [WP_070089366_1]

Genes: BKD12_RS12500, BKD12_RS06050, BKD12_RS13930, trxA, BKD12_RS06955, trxB

Subsystem: Oxidative Phosphorylation